L-alanine degradation via dehydrogenase pathway in Desulfosporosinus youngiae DSM 17734

Class: Amino-acid degradation. Proteins placed by automatic annotation (unreviewed entries).

Sub-pathway: NH(3) and pyruvate from L-alanine
Step 1 of 1: alanine dehydrogenase (EC 1.4.1.1). Genes: DesyoDRAFT_0951 (H5XT16)
  L-alanine + NAD(+) + H2O = pyruvate + NH4(+) + NADH + H(+) [RHEA:18405]
